Protoporphyrin-IX biosynthesis in Natranaerovirga pectinivora

Class: Porphyrin-containing compound metabolism. Proteins placed by automatic annotation (unreviewed entries).

Sub-pathway: 5-aminolevulinate from L-glutamyl-tRNA(Glu)
Step 1 of 2: glutamyl-tRNA reductase (EC 1.2.1.70). Genes: hemA (EDC18_10644, A0A4V2V066)
  (S)-4-amino-5-oxopentanoate + tRNA(Glu) + NADP(+) = L-glutamyl-tRNA(Glu) + NADPH + H(+) [RHEA:12344]
Step 2 of 2: glutamate-1-semialdehyde 2,1-aminomutase (EC 5.4.3.8). Genes: hemL (EDC18_10649, A0A4R3MKM3)
  (S)-4-amino-5-oxopentanoate = 5-aminolevulinate [RHEA:14265]

Sub-pathway: coproporphyrinogen-III from 5-aminolevulinate
Step 1 of 4: porphobilinogen synthase (EC 4.2.1.24). Genes: EDC18_10648 (A0A4R3ML23)
  2 5-aminolevulinate = porphobilinogen + 2 H2O + H(+) [RHEA:24064]
